MapMan bin: Cell cycle organisation > DNA replication > elongation > DNA-tracking platform > sliding clamp protein (PCNA)
Species: Erigeron canadensis
Database: MapMan bin assignment (PLAZA 5.0)
Identifier: 13.2.3.4.1
Parent bin: Cell cycle organisation > DNA replication > elongation > DNA-tracking platform

Genes assigned to this bin (2):
- ECA233G2070
- ECA248G2035
